One subsystem of AGORA2 Propionibacterium avidum ATCC 25577, a genome-scale metabolic model of Propionibacterium avidum ATCC 25577, version 2.01: 11 reactions and 15 genes.
Reactions are grouped by the subsystem they have in other AGORA2 strains.

- N2-Acetyl-L-aminoadipyl-delta-phosphate + Nicotinamide adenine dinucleotide phosphate - reduced => N2-Acetyl-L-aminoadipate semialdehyde + Nicotinamide adenine dinucleotide phosphate + hydrogenphosphate in the cytoplasm. Lysine biosynthesis AAA pathway 2/AcetylCoA to Lysine, encoded by WP_004810524.1 or HMPREF9153_RS06630.
- Water + Lysopine + Nicotinamide adenine dinucleotide phosphate <=> proton + L-lysine + Nicotinamide adenine dinucleotide phosphate - reduced + Pyruvate in the cytoplasm. N2-(D-1-carboxylethyl)-L-lysine:NADP+ oxidoreductase (L-lysine-forming), encoded by WP_004810526.1 or HMPREF9153_RS06635.
- L-Aspartate 4-semialdehyde + Pyruvate <=> 4-hydroxy-tetrahydrodipicolinate + Water + proton in the cytoplasm. 4-hydroxy-tetrahydrodipicolinate synthase, encoded by 997355.3.2248.peg or 997355.3.604.peg.
- 4-hydroxy-tetrahydrodipicolinate + proton + Nicotinamide adenine dinucleotide - reduced <=> Water + Nicotinamide adenine dinucleotide + 2,3,4,5-Tetrahydrodipicolinate in the cytoplasm. 4-hydroxy-tetrahydrodipicolinate reductase, encoded by 997355.3.105.peg.
- LL-2,6-Diaminoheptanedioate + 2-Oxoglutarate <=> L-glutamate + Water + proton + 2,3,4,5-Tetrahydrodipicolinate in the cytoplasm. L,L-diaminopimelate aminotransferase (EC 2.6.1.83), encoded by 997355.3.1147.peg.
- 2-Oxoglutarate + N-Succinyl-LL-2,6-diaminoheptanedioate <=> L-glutamate + N-Succinyl-2-L-amino-6-oxoheptanedioate in the cytoplasm. succinyldiaminopimelate transaminase (EC 2.6.1.17), encoded by 997355.3.2257_9.peg.
- Water + Succinyl-CoA + 2,3,4,5-Tetrahydrodipicolinate => Coenzyme A + N-Succinyl-2-L-amino-6-oxoheptanedioate in the cytoplasm. tetrahydrodipicolinate succinylase (EC 2.3.1.117), encoded by 997355.3.2255.peg.
- Water + N6-Acetyl-LL-2,6-diaminoheptanedioate <=> LL-2,6-Diaminoheptanedioate + Acetate in the cytoplasm. N-acetyl-L,L-diaminopimelate deacetylase (EC 3.5.1.47), encoded by 997355.3.1912_17.peg.
- LL-2,6-Diaminoheptanedioate <=> meso-2,6-Diaminoheptanedioate in the cytoplasm. diaminopimelate epimerase (EC 5.1.1.7), encoded by HMPREF9153_RS09385 or WP_004811563.1.
- meso-2,6-Diaminoheptanedioate + proton => Carbon dioxide + L-lysine in the cytoplasm. diaminopimelate decarboxylase (EC 4.1.1.20), encoded by 997355.3.2287_21.peg.
- Water + N-Succinyl-LL-2,6-diaminoheptanedioate => LL-2,6-Diaminoheptanedioate + Succinate in the cytoplasm. succinyl-diaminopimelate desuccinylase (EC 3.5.1.18), encoded by 997355.3.2253.peg.

Subsystem: Lysine metabolism